D-ribose degradation in Natronolimnobius baerhuensis

Class: Carbohydrate metabolism. Proteins placed by automatic annotation (unreviewed entries).

Sub-pathway: D-ribose 5-phosphate from beta-D-ribopyranose
Step 2 of 2: ribokinase (EC 2.7.1.15). Genes: rbsK (B2G88_16440, A0A202E460)
  D-ribose + ATP = D-ribose 5-phosphate + ADP + H(+) [RHEA:13697]
